NAD(+) biosynthesis in Thauera phenylacetica B4P

Class: Cofactor biosynthesis. Proteins placed by automatic annotation (unreviewed entries).

Sub-pathway: iminoaspartate from L-aspartate (oxidase route)
Step 1 of 1: L-aspartate oxidase (EC 1.4.3.16). Genes: C667_09628 (N6ZYR9)
  L-aspartate + O2 = iminosuccinate + H2O2 [RHEA:25876]

Sub-pathway: quinolinate from iminoaspartate
Step 1 of 1: quinolinate synthase (EC 2.5.1.72). Genes: nadA (C667_12813, N6YQS8)
  iminosuccinate + dihydroxyacetone phosphate = quinolinate + phosphate + 2 H2O + H(+) [RHEA:25888]

Sub-pathway: nicotinate D-ribonucleotide from quinolinate
Step 1 of 1: nicotinate-nucleotide diphosphorylase (carboxylating) (EC 2.4.2.19). Genes: C667_08413 (N6ZZF3)
  nicotinate beta-D-ribonucleotide + CO2 + diphosphate = quinolinate + 5-phospho-alpha-D-ribose 1-diphosphate + 2 H(+) [RHEA:12733]

Sub-pathway: deamido-NAD(+) from nicotinate D-ribonucleotide
Step 1 of 1: nicotinate-nucleotide adenylyltransferase (EC 2.7.7.18). Genes: C667_21354 (N6ZK92)
  nicotinate beta-D-ribonucleotide + ATP + H(+) = deamido-NAD(+) + diphosphate [RHEA:22860]

Sub-pathway: NAD(+) from deamido-NAD(+) (L-Gln route)
Step 1 of 1: NAD(+) synthase (glutamine-hydrolyzing) (EC 6.3.5.1). Genes: nadE (C667_16034, N6YWR6)
  deamido-NAD(+) + L-glutamine + ATP + H2O = L-glutamate + AMP + diphosphate + NAD(+) + H(+) [RHEA:24384]
